Organism: Micromonas commoda
Source: MapMan bin assignment (PLAZA 5.0)

Scaffold nucleoporin (1):
MCO15G435

Scaffold nucleoporin (1):
MCO05G196

MapMan bin: Protein translocation > nucleus > nucleocytoplasmic transport > nuclear pore complex (NPC) > inner ring
Identifier: 23.5.1.1.2
Parent bin: Protein translocation > nucleus > nucleocytoplasmic transport > nuclear pore complex (NPC)
Child terms with annotated genes: Protein translocation > nucleus > nucleocytoplasmic transport > nuclear pore complex (NPC) > inner ring > scaffold nucleoporin (NUP155) (1); Protein translocation > nucleus > nucleocytoplasmic transport > nuclear pore complex (NPC) > inner ring > scaffold nucleoporin (CPR5) (1)
